A KEGG organism pathway
Organism: Sporisorium graminicola (Eukaryotes > Fungi > Basidiomycetes > Ustilaginomycetes)
Projected from a reference pathway through KEGG orthologs, so not all of it need apply to this organism.

[Interactions and regulation (reference wiring, genes placed by orthology)]
  EX895_002158 [PAN2] binds EX895_004752 [PAN3].
  EX895_006466 [PABPC] activates EX895_004752 [PAN3] by binding.
  EX895_006466 [PABPC] activates EX895_004829 [CNOT7_8].

[Genes]
  EX895_003847: hypothetical protein [K12584; EC 3.6.1.59]
  EX895_000920: hypothetical protein [K07573]
  EX895_002241: hypothetical protein [K03679]
  EX895_004684: hypothetical protein [K03681]
  EX895_002830: hypothetical protein [K12586]
  EX895_002116: hypothetical protein [K12587]
  EX895_000689: hypothetical protein [K12589]
  EX895_006318: hypothetical protein [K11600]
  EX895_005837: hypothetical protein [K12590]
  EX895_006224: hypothetical protein [K03678]
  EX895_001142: hypothetical protein [K12585; EC 3.1.13.-]
  EX895_003606: hypothetical protein [K12591; EC 3.1.13.-]
  EX895_006029: hypothetical protein [K03514; EC 2.7.7.19]
  EX895_004289: hypothetical protein [K12598; EC 5.6.2.6]
  EX895_000622: hypothetical protein [K12599; EC 5.6.2.6]
  EX895_000686: hypothetical protein [K12600]
  EX895_001720: hypothetical protein [K12602]
  EX895_005797: hypothetical protein [K12603; EC 3.1.13.4]
  EX895_002901: hypothetical protein [K12604]
  EX895_000751: hypothetical protein [K12605]
  EX895_004167: hypothetical protein [K12580]
  EX895_005354: hypothetical protein [K10643; EC 2.3.2.27]
  EX895_004829: hypothetical protein [K12581]
  EX895_000265: hypothetical protein [K12606]
  EX895_005829: hypothetical protein [K12608]
  EX895_001380: hypothetical protein [K12609]
  EX895_006466: hypothetical protein [K13126]
  EX895_002158: hypothetical protein [K12571; EC 3.1.13.4]
  EX895_004752: hypothetical protein [K12572]
  EX895_006245: hypothetical protein [K12613; EC 3.6.1.62]
  EX895_005515: hypothetical protein [K12614; EC 5.6.2.7]
  EX895_001402: hypothetical protein [K12617]
  EX895_006114: hypothetical protein [K12618; EC 3.1.13.-]
  EX895_003650: hypothetical protein [K12619; EC 3.1.13.-]
  EX895_005620: hypothetical protein [K12620]
  EX895_001230: hypothetical protein [K12621]
  EX895_005961: hypothetical protein [K12622]
  EX895_002396: hypothetical protein [K12623]
  EX895_000433: hypothetical protein [K12624]
  EX895_006265: hypothetical protein [K12625]
  EX895_004889: hypothetical protein [K12626]
  EX895_005874: hypothetical protein [K12627]
  EX895_005495: hypothetical protein [K01689; EC 4.2.1.11]
  EX895_005165: hypothetical protein [K00850; EC 2.7.1.11]
  EX895_005995: hypothetical protein [K04043]
  EX895_003224: hypothetical protein [K04077; EC 5.6.1.7]

This pathway is RNA degradation - Sporisorium graminicola.
KEGG pathway sgra03018
Class: Genetic Information Processing > Folding, sorting and degradation
